beta-Alanine metabolism - Corynebacterium qintianiae
KEGG pathway cqn00410
Organism: Corynebacterium qintianiae (Prokaryotes > Bacteria > Actinomycetota > Corynebacterium)
Derived from the reference map by orthology, which does not show that the pathway is active here.
Class: Metabolism > Metabolism of other amino acids

[Reactions]
Propanoyl-CoA <=> Propenoyl-CoA. Propanoyl-CoA + Oxygen <=> Propenoyl-CoA + Hydrogen peroxide (R12356, EC 1.3.3.6). Catalysed by acyl-CoA oxidase: G7Y29_07505.
beta-Alanine => Pantothenate. ATP + (R)-Pantoate + beta-Alanine <=> AMP + Diphosphate + Pantothenate (R02473, EC 6.3.2.1). Catalysed by pantoate--beta-alanine ligase: G7Y29_09190, G7Y29_03055.
L-Aspartate => beta-Alanine. L-Aspartate <=> beta-Alanine + CO2 (R00489, EC 4.1.1.11). Catalysed by aspartate 1-decarboxylase: G7Y29_04685.
